Carbohydrate-active enzymes of one genome, by CAZy family (locus or protein name [GenBank protein]).
Glycoside Hydrolases (GH) in 40 proteins; GlycosylTransferases (GT) in 29 proteins; Polysaccharide Lyases (PL) in 1 proteins; Carbohydrate Esterases (CE) in 3 proteins; Auxiliary Activitys (AA) in 1 proteins; Carbohydrate-Binding Modules (CBM) in 22 proteins

GH1
  VCSRO162_0170 (BglB) [BCK02109.1]
  VCSRO162_1336 (BglA) [BCK03233.1]
GH2
  VCSRO162_2023 (LacZ) [BCK03897.1]
GH3
  VCSRO162_0567 (NagZ) [BCK02480.1]
GH4
  VCSRO162_1108 (LicH) [BCK03005.1]
GH9
  VCSRO162_0399 [BCK02314.1]
GH13
  VCSRO162_0763 (TreA) [BCK02669.1]
  VCSRO162_2876 (MalS) [BCK04688.1]
GH13+CBM20
  VCSRO162_3117 (AmyM) [BCK04927.1]
GH18
  VCSRO162_3095 (Chia_2) [BCK04905.1]
GH18+CBM5
  VCSRO162_1688 [BCK03581.1]
  VCSRO162_2711 (Chia_1) [BCK04523.1]
GH19+CBM5
  VCSRO162_0642 [BCK02549.1]
GH20
  VCSRO162_0397 [BCK02312.1]
  VCSRO162_1915 (ChB) [BCK03790.1]
GH23
  VCSRO162_0575 (SlT) [BCK02488.1]
  VCSRO162_0260 (MltC) [BCK02184.1]
  VCSRO162_0726 (MltF) [BCK02632.1]
GH23+CBM50+CBM50+CBM50
  VCSRO162_1934 (MltD) [BCK03808.1]
GH32
  VCSRO162_3060 (ScrB) [BCK04870.1]
GH36
  VCSRO162_1461 (GalA) [BCK03356.1]
GH73
  VCSRO162_1890 (FlgJ) [BCK03765.1]
GH77
  VCSRO162_2699 (MalQ) [BCK04511.1]
GH94
  VCSRO162_0396 (ChbP) [BCK02311.1]
  VCSRO162_0172 (CbpA) [BCK02111.1]
GH102
  VCSRO162_2004 (MltA) [BCK03878.1]
GH103
  VCSRO162_1639 (MltB) [BCK03532.1]
GH116
  VCSRO162_0174 [BCK02113.1]
GH186
  VCSRO162_1112 (MdoG) [BCK03009.1]
GHnc
  VCSRO162_1241 [BCK03138.1]
  VCSRO162_0533 [BCK02446.1]
  VCSRO162_3433 [BCK05242.1]
  VCSRO162_1713 (MltG) [BCK03606.1]
  VCSRO162_0800 (RlpA) [BCK02702.1]
GT1
  VCSRO162_2161 [BCK04035.1]
GT2
  VCSRO162_1111 (OpgH) [BCK03008.1]
  VCSRO162_2930 [BCK04742.1]
  VCSRO162_2590 (SunS) [BCK04418.1]
GT4
  VCSRO162_0774 (Bsha_1) [BCK02676.1]
  VCSRO162_0779 (MshA) [BCK02681.1]
  VCSRO162_2592 (CotsA) [BCK04420.1]
  VCSRO162_2566 (PglA) [BCK04394.1]
  VCSRO162_2586 (Pglj_2) [BCK04414.1]
  VCSRO162_2569 (Pglj_1) [BCK04397.1]
  VCSRO162_2591 (Bsha_2) [BCK04419.1]
  VCSRO162_2567 (Epsf_3) [BCK04395.1]
  ORF [BCN18517.1]
  ORF [BCN18518.1]
  ORF [BCN18515.1]
GT5
  VCSRO162_1490 (GlgA) [BCK03385.1]
GT9
  VCSRO162_2584 (RfaF) [BCK04412.1]
  VCSRO162_2589 (RfaQ) [BCK04417.1]
  VCSRO162_2583 [BCK04411.1]
GT19
  VCSRO162_1943 (LpxB) [BCK03817.1]
GT26
  VCSRO162_0781 (TagA) [BCK02683.1]
GT28
  VCSRO162_2082 (MurG) [BCK03956.1]
GT30
  VCSRO162_2585 (WaaA) [BCK04413.1]
GT35
  VCSRO162_2698 (MalP) [BCK04510.1]
GT51
  VCSRO162_0386 (MrcB) [BCK02301.1]
  VCSRO162_2306 (MrcA) [BCK04172.1]
GT119
  VCSRO162_2083 (FtsW) [BCK03957.1]
  VCSRO162_0801 (MrdB) [BCK02703.1]
GT121
  VCSRO162_2582 [BCK04410.1]
PLnc
  VCSRO162_0783 (CgiA) [BCK02685.1]
CE4+CBM12+CBM12
  VCSRO162_1104 (DeaA) [BCK03001.1]
CE9
  VCSRO162_0842 (NagA) [BCK02744.1]
CE11
  VCSRO162_2077 (LpxC) [BCK03951.1]
AA10+CBM5
  VCSRO162_3539 (CbpD) [BCK05348.1]
CBM4+GH9
  VCSRO162_0176 (CelK) [BCK02115.1]
CBM5+GH18
  VCSRO162_3026 [BCK04836.1]
CBM34+GH13
  VCSRO162_3109 (NplT) [BCK04919.1]
CBM41+CBM41+CBM48
  VCSRO162_2365 (Pula_1) (fragment) [BCK04231.1]
CBM48+GH13
  VCSRO162_2366 (Pula_2) (fragment) [BCK04232.1]
  VCSRO162_3606 (GlgX) [BCK05415.1]
  VCSRO162_2700 (GlgB) [BCK04512.1]
CBM50
  VCSRO162_0316 (NlpD) [BCK02239.1]
  VCSRO162_0042 [BCK01988.1]
  VCSRO162_2732 (YcfS) [BCK04544.1]
  VCSRO162_2752 (MepM) [BCK04564.1]
  VCSRO162_2704 [BCK04516.1]
CBM50+CBM50+CBM50
  VCSRO162_2468 (AmiB) [BCK04321.1]
CBM69
  VCSRO162_3115 [BCK04925.1]

Name of this entry: Vibrio cholerae RIMD 2214400.